Pathway: Lysine degradation - Gloeophyllum trabeum
KEGG pathway gtr00310
Organism: Gloeophyllum trabeum (Eukaryotes > Fungi > Basidiomycetes > Agaricomycetes)
Derived from the reference map by orthology, which does not show that the pathway is active here.
Class: Metabolism > Amino acid metabolism

Lysine degradation, lysine => saccharopine => acetoacetyl-CoA (module M00032, partly present)
1. L-Lysine => N6-(L-1,3-Dicarboxypropyl)-L-lysine. N6-(L-1,3-Dicarboxypropyl)-L-lysine + NADP+ + H2O <=> L-Lysine + 2-Oxoglutarate + NADPH + H+ (R00716, EC 1.5.1.8). Catalysed by alpha-aminoadipic semialdehyde synthase: GLOTRDRAFT_140080.
2. N6-(L-1,3-Dicarboxypropyl)-L-lysine <=> L-2-Aminoadipate 6-semialdehyde. N6-(L-1,3-Dicarboxypropyl)-L-lysine + NAD+ + H2O <=> L-Glutamate + L-2-Aminoadipate 6-semialdehyde + NADH + H+ (R02313, EC 1.5.1.9). Catalysed by alpha-aminoadipic semialdehyde synthase: GLOTRDRAFT_140080.
3. L-2-Aminoadipate 6-semialdehyde => L-2-Aminoadipate. L-2-Aminoadipate 6-semialdehyde + NAD+ + H2O <=> L-2-Aminoadipate + NADH + H+ (R03102, EC 1.2.1.31). Catalysed by aldehyde dehydrogenase family 7 member A1: GLOTRDRAFT_140831. Alternatively: L-2-Aminoadipate 6-semialdehyde + NADP+ + H2O <=> L-2-Aminoadipate + NADPH + H+ (R03103, EC 1.2.1.31). Catalysed by aldehyde dehydrogenase family 7 member A1: GLOTRDRAFT_140831.
4. L-2-Aminoadipate <=> 2-Oxoadipate. Reaction R01939. No gene is listed for this step.
5. 2-Oxoadipate + Enzyme N6-(lipoyl)lysine => [Dihydrolipoyllysine-residue succinyltransferase] S-glutaryldihydrolipoyllysine. 2-Oxoadipate + Enzyme N6-(lipoyl)lysine <=> [Dihydrolipoyllysine-residue succinyltransferase] S-glutaryldihydrolipoyllysine + CO2 (R01940, EC 1.2.4.-). Catalysed by 2-oxoadipate dehydrogenase E1 component: GLOTRDRAFT_82042. Alternatively: 2-Oxoadipate + Thiamin diphosphate <=> 4-Carboxy-1-hydroxybutyryl-ThPP + CO2 (R13166, EC 1.2.4.-). Catalysed by 2-oxoadipate dehydrogenase E1 component: GLOTRDRAFT_82042. Then: 4-Carboxy-1-hydroxybutyryl-ThPP + Enzyme N6-(lipoyl)lysine <=> [Dihydrolipoyllysine-residue succinyltransferase] S-glutaryldihydrolipoyllysine + Thiamin diphosphate (R13167, EC 1.2.4.-). Catalysed by 2-oxoadipate dehydrogenase E1 component: GLOTRDRAFT_82042.
6. [Dihydrolipoyllysine-residue succinyltransferase] S-glutaryldihydrolipoyllysine => Glutaryl-CoA. Glutaryl-CoA + Enzyme N6-(dihydrolipoyl)lysine <=> CoA + [Dihydrolipoyllysine-residue succinyltransferase] S-glutaryldihydrolipoyllysine (R02571, EC 2.3.1.61). Catalysed by 2-oxoglutarate dehydrogenase E2 component (dihydrolipoamide succinyltransferase): GLOTRDRAFT_80573.
  Alternative to steps 5-6: 2-Oxoadipate => Glutaryl-CoA. 2-Oxoadipate + CoA + NAD+ <=> Glutaryl-CoA + CO2 + NADH + H+ (R01933, EC 1.2.1.-). Catalysed by dihydrolipoyl dehydrogenase: GLOTRDRAFT_112127; 2-oxoglutarate dehydrogenase E2 component (dihydrolipoamide succinyltransferase): GLOTRDRAFT_80573; 2-oxoadipate dehydrogenase E1 component: GLOTRDRAFT_82042.
7. New starting compound: Enzyme N6-(dihydrolipoyl)lysine => Enzyme N6-(lipoyl)lysine. Enzyme N6-(dihydrolipoyl)lysine + NAD+ <=> Enzyme N6-(lipoyl)lysine + NADH + H+ (R07618, EC 1.8.1.4). Catalysed by dihydrolipoyl dehydrogenase: GLOTRDRAFT_112127.
8. From the product of step 6: Glutaryl-CoA => Crotonoyl-CoA. Glutaryl-CoA + Electron-transferring flavoprotein <=> Crotonoyl-CoA + Reduced electron-transferring flavoprotein + CO2 (R02488, EC 1.3.8.6). Catalysed by glutaryl-CoA dehydrogenase: GLOTRDRAFT_100021, GLOTRDRAFT_134369.
9. Crotonoyl-CoA => (S)-3-Hydroxybutanoyl-CoA. (S)-3-Hydroxybutanoyl-CoA <=> Crotonoyl-CoA + H2O (R03026, EC 4.2.1.17). Catalysed by enoyl-CoA hydratase: GLOTRDRAFT_38114.
10. (S)-3-Hydroxybutanoyl-CoA <=> Acetoacetyl-CoA. Reaction R01975. No gene is listed for this step.

Further reactions
  5-Oxopentanoate <=> Glutarate. 5-Oxopentanoate + NAD+ + H2O <=> Glutarate + NADH + H+ (R02401, EC 1.2.1.20). Catalysed by succinate-semialdehyde dehydrogenase / glutarate-semialdehyde dehydrogenase: GLOTRDRAFT_98187.
  Acetoacetyl-CoA => Acetyl-CoA. 2 Acetyl-CoA <=> CoA + Acetoacetyl-CoA (R00238, EC 2.3.1.9). Catalysed by acetyl-CoA C-acetyltransferase: GLOTRDRAFT_70601.
  L-Lysine => N6-(L-1,3-Dicarboxypropyl)-L-lysine. N6-(L-1,3-Dicarboxypropyl)-L-lysine + NAD+ + H2O <=> L-Lysine + 2-Oxoglutarate + NADH + H+ (R00715, EC 1.5.1.7). Catalysed by saccharopine dehydrogenase (NAD+, L-lysine forming): GLOTRDRAFT_68913.
  N6-(L-1,3-Dicarboxypropyl)-L-lysine <=> L-2-Aminoadipate 6-semialdehyde. N6-(L-1,3-Dicarboxypropyl)-L-lysine + NADP+ + H2O <=> L-Glutamate + L-2-Aminoadipate 6-semialdehyde + NADPH + H+ (R02315, EC 1.5.1.10). Catalysed by spermidine synthase / saccharopine dehydrogenase (NADP+, L-glutamate-forming): GLOTRDRAFT_139895.
  L-Pipecolate => (S)-2,3,4,5-Tetrahydropyridine-2-carboxylate. L-Pipecolate + Oxygen <=> (S)-2,3,4,5-Tetrahydropyridine-2-carboxylate + Hydrogen peroxide (R02204, EC 1.5.3.7). Catalysed by sarcosine oxidase / L-pipecolate oxidase: GLOTRDRAFT_105977, GLOTRDRAFT_42078, GLOTRDRAFT_67759.
  Protein lysine => Protein N6-methyl-L-lysine. Protein lysine + S-Adenosyl-L-methionine <=> Protein N6-methyl-L-lysine + S-Adenosyl-L-homocysteine (R03875, EC 2.1.1.355, 2.1.1.359, 2.1.1.360). Catalysed by [histone H3]-lysine9 N-trimethyltransferase SUV39H: GLOTRDRAFT_125040; [histone H3]-lysine79 N-trimethyltransferase: GLOTRDRAFT_69490; [histone H3]-lysine36 N-trimethyltransferase: GLOTRDRAFT_41048.
  Protein N6-methyl-L-lysine => Protein N6,N6-dimethyl-L-lysine. S-Adenosyl-L-methionine + Protein N6-methyl-L-lysine <=> S-Adenosyl-L-homocysteine + Protein N6,N6-dimethyl-L-lysine (R04866, EC 2.1.1.355, 2.1.1.359, 2.1.1.360, 2.1.1.362). Catalysed by [histone H3]-lysine9 N-trimethyltransferase SUV39H: GLOTRDRAFT_125040; [histone H3]-lysine79 N-trimethyltransferase: GLOTRDRAFT_69490; [histone H4]-N-methyl-L-lysine20 N-methyltransferase: GLOTRDRAFT_13276; [histone H3]-lysine36 N-trimethyltransferase: GLOTRDRAFT_41048.
  Protein N6,N6-dimethyl-L-lysine => Protein N6,N6,N6-trimethyl-L-lysine. S-Adenosyl-L-methionine + Protein N6,N6-dimethyl-L-lysine <=> S-Adenosyl-L-homocysteine + Protein N6,N6,N6-trimethyl-L-lysine (R04867, EC 2.1.1.355, 2.1.1.359, 2.1.1.360). Catalysed by [histone H3]-lysine9 N-trimethyltransferase SUV39H: GLOTRDRAFT_125040; [histone H3]-lysine79 N-trimethyltransferase: GLOTRDRAFT_69490; [histone H3]-lysine36 N-trimethyltransferase: GLOTRDRAFT_41048.
  N6,N6,N6-Trimethyl-L-lysine => (3S)-3-Hydroxy-N6,N6,N6-trimethyl-L-lysine. N6,N6,N6-Trimethyl-L-lysine + 2-Oxoglutarate + Oxygen <=> (3S)-3-Hydroxy-N6,N6,N6-trimethyl-L-lysine + Succinate + CO2 (R03451, EC 1.14.11.8). Catalysed by trimethyllysine dioxygenase: GLOTRDRAFT_46394.
  4-Trimethylammoniobutanal => 4-Trimethylammoniobutanoate. 4-Trimethylammoniobutanal + NAD+ + H2O <=> 4-Trimethylammoniobutanoate + NADH + H+ (R03283, EC 1.2.1.3). Catalysed by aldehyde dehydrogenase (NAD+): GLOTRDRAFT_110937, GLOTRDRAFT_113711, GLOTRDRAFT_140721, GLOTRDRAFT_141115, GLOTRDRAFT_70580, GLOTRDRAFT_81351; aldehyde dehydrogenase family 7 member A1: GLOTRDRAFT_140831.
